A KEGG organism pathway
Organism: Clavelina lepadiformis (light-bulb sea squirt) (Eukaryotes > Animals > other Chordates > Tunicates)
The steps and any description are KEGG's general ones. This genome's genes are matched to them by orthology.
Only part of this genome's gene assignments is listed here.

[Reactions]
* 5-Dehydroavenasterol <=> Isofucosterol (R07487, EC 1.3.1.21). Catalysed by 7-dehydrocholesterol reductase: 143468826.
* 5-Dehydroepisterol <=> 24-Methylenecholesterol (R07492, EC 1.3.1.21). Catalysed by 7-dehydrocholesterol reductase: 143468826.
* 4,4-Dimethyl-5alpha-cholesta-8,14,24-trien-3beta-ol => 14-Demethyllanosterol. 14-Demethyllanosterol + NADP+ <=> 4,4-Dimethyl-5alpha-cholesta-8,14,24-trien-3beta-ol + NADPH + H+ (R05639, EC 1.3.1.70). Catalysed by Delta14-sterol reductase (lamin-B receptor): 143462784.
* 3-Keto-4-methylzymosterol => 4alpha-Methylzymosterol. 3-Keto-4-methylzymosterol + NADPH + H+ <=> 4alpha-Methylzymosterol + NADP+ (R07495, EC 1.1.1.270). Catalysed by 17beta-estradiol 17-dehydrogenase / 3beta-hydroxysteroid 3-dehydrogenase: 143468428.
* Zymosterone => Zymosterol. Zymosterone + NADPH + H+ <=> Zymosterol + NADP+ (R12405, EC 1.1.1.270). Catalysed by 17beta-estradiol 17-dehydrogenase / 3beta-hydroxysteroid 3-dehydrogenase: 143468428.
* 7-Dehydrocholesterol => Cholesterol. Cholesterol + NAD+ <=> 7-Dehydrocholesterol + NADH + H+ (R01451, EC 1.3.1.21). Catalysed by 7-dehydrocholesterol reductase: 143468826.
* 7-Dehydrocholesterol => Cholesterol. Cholesterol + NADP+ <=> 7-Dehydrocholesterol + NADPH + H+ (R01456, EC 1.3.1.21). Catalysed by 7-dehydrocholesterol reductase: 143468826.
* Cholesterol ester => Cholesterol. Cholesterol ester + H2O <=> Cholesterol + Fatty acid (R01462, EC 3.1.1.13). Catalysed by lysosomal acid lipase/cholesteryl ester hydrolase: 143449595; bile salt-stimulated lipase: 143471217.

Name of this pathway: Steroid biosynthesis - Clavelina lepadiformis (light-bulb sea squirt)
KEGG pathway clep00100
Class: Metabolism > Lipid metabolism
